Menaquinone biosynthesis in Pseudidiomarina taiwanensis

Class: Quinol/quinone metabolism. Proteins placed by automatic annotation (unreviewed entries).

Sub-pathway: menaquinol from 1,4-dihydroxy-2-naphthoate
Step 2 of 2: demethylmenaquinone methyltransferase (EC 2.1.1.163); 2-methoxy-6-polyprenyl-1,4-benzoquinol methylase (EC 2.1.1.201). Genes: ubiE (CWI83_07570, A0A432ZFQ5)
  a 2-demethylmenaquinol + S-adenosyl-L-methionine = a menaquinol + S-adenosyl-L-homocysteine + H(+) [RHEA:42640]
  a 2-methoxy-6-(all-trans-polyprenyl)benzene-1,4-diol + S-adenosyl-L-methionine = a 5-methoxy-2-methyl-3-(all-trans-polyprenyl)benzene-1,4-diol + S-adenosyl-L-homocysteine + H(+) [RHEA:28286]

Not placed at a step:
Other members. Genes: CWI83_07390 (A0A432ZFQ3)
